RNA processing > pre-mRNA splicing > spliceosome-associated non-snRNP MOS4-associated complex (MAC) > associated components > component MOS2
Oropetium thomaeum, MapMan bin assignment (PLAZA 5.0)

Identifier: 16.2.5.2.8
Parent bin: RNA processing > pre-mRNA splicing > spliceosome-associated non-snRNP MOS4-associated complex (MAC) > associated components

Genes assigned to this bin (1):
- Ot_Chr4_g00721
